Cellular respiration > oxidative phosphorylation > cytochrome c > CCM cytochrome c maturation system (system I)
Zea mays, MapMan bin assignment (PLAZA 5.0)

Identifier: 2.4.4.2
Parent bin: Cellular respiration > oxidative phosphorylation > cytochrome c
Child terms with annotated genes: Cellular respiration > oxidative phosphorylation > cytochrome c > CCM cytochrome c maturation system (system I) > CcmABC complex (6); Cellular respiration > oxidative phosphorylation > cytochrome c > CCM cytochrome c maturation system (system I) > heme chaperone (CcmE) (2); Cellular respiration > oxidative phosphorylation > cytochrome c > CCM cytochrome c maturation system (system I) > apocytochrome-heme assembly complex (7)

Cellular respiration > oxidative phosphorylation > cytochrome c > CCM cytochrome c maturation system (system I) > CcmABC complex (6):
LOC103642079, LOC103645915, LOC103648379, LOC103648382, Zm00001eb069890, Zm00001eb070010

Cellular respiration > oxidative phosphorylation > cytochrome c > CCM cytochrome c maturation system (system I) > heme chaperone (CcmE) (2):
LOC100285875, LOC103639106

Cellular respiration > oxidative phosphorylation > cytochrome c > CCM cytochrome c maturation system (system I) > apocytochrome-heme assembly complex (7):
- LOC100383068 (uncharacterized LOC100383068)
- Zm00001eb434740
- Zm00001eb436360
- Zm00001eb437010
- Zm00001eb438050
- Zm00001eb438170
- Zm00001eb438820
